Pyridoxal 5'-phosphate salvage in Neiella marina

Class: Cofactor metabolism. Proteins placed by automatic annotation (unreviewed entries).

Sub-pathway: pyridoxal 5'-phosphate from pyridoxal
Step 1 of 1: pyridoxal kinase (EC 2.7.1.35). Genes: pdxY (GCM10011369_24090, A0A8J2U650)
  pyridoxal + ATP = pyridoxal 5'-phosphate + ADP + H(+) [RHEA:10224]

Sub-pathway: pyridoxal 5'-phosphate from pyridoxine 5'-phosphate
Step 1 of 1: pyridoxal 5'-phosphate synthase (EC 1.4.3.5). Genes: pdxH (GCM10011369_21800, A0A8J2XPS8)
  pyridoxine 5'-phosphate + O2 = pyridoxal 5'-phosphate + H2O2 [RHEA:15149]
  pyridoxamine 5'-phosphate + O2 + H2O = pyridoxal 5'-phosphate + H2O2 + NH4(+) [RHEA:15817]
